Glycerophospholipid metabolism in Pseudoluteimonas lycopersici

Class: Membrane lipid metabolism. Proteins placed by automatic annotation (unreviewed entries).

Member: glycerol-3-phosphate dehydrogenase [NAD(P)(+)] (EC 1.1.1.94); glycerol-3-phosphate dehydrogenase (NAD(+)) (EC 1.1.1.8). Genes: gpsA (FNZ56_08795, A0A516V610)
  sn-glycerol 3-phosphate + NAD(+) = dihydroxyacetone phosphate + NADH + H(+) [RHEA:11092]
  sn-glycerol 3-phosphate + NADP(+) = dihydroxyacetone phosphate + NADPH + H(+) [RHEA:11096]
